Organism: Schrenkiella parvula
Source: MapMan bin assignment (PLAZA 5.0)

Genes assigned to this bin (2):
- Sp2g18090
- Sp1g14070

MapMan bin: RNA biosynthesis > RNA polymerase II-dependent transcription > transcription co-activation > MEDIATOR complex > tail module > component MED15
Identifier: 15.3.4.4.3.5
Parent bin: RNA biosynthesis > RNA polymerase II-dependent transcription > transcription co-activation > MEDIATOR complex > tail module
